Alpha-ribazole biosynthesis in Sphingopyxis witflariensis

Class: Nucleoside biosynthesis. Proteins placed by automatic annotation (unreviewed entries).

Sub-pathway: alpha-ribazole from 5,6-dimethylbenzimidazole
Step 1 of 2: nicotinate-nucleotide--dimethylbenzimidazole phosphoribosyltransferase (EC 2.4.2.21). Genes: cobT (CDQ91_04235, A0A246K370)
  5,6-dimethylbenzimidazole + nicotinate beta-D-ribonucleotide = alpha-ribazole 5'-phosphate + nicotinate + H(+) [RHEA:11196]
